MapMan bin: Vesicle trafficking > post-Golgi trafficking > vesicle tethering > TRAPP-III-complex-specific components > component TRAPPC12
Species: Acer truncatum
Database: MapMan bin assignment (PLAZA 5.0)
Identifier: 22.3.4.7.3
Parent bin: Vesicle trafficking > post-Golgi trafficking > vesicle tethering > TRAPP-III-complex-specific components

Genes assigned to this bin (4):
- Atru.chr1.3697
- Atru.chr1.3698
- Atru.chr1.3715
- Atru.chr4.229
